Organism: Musa acuminata

Inferred computationally, by protein orthology, from the curated rice pathway; names of forms and residue numbers follow that pathway's proteins.

Steps in order:

1. epsilon-ring hydroxylase
Reaction: epsilon-carotene + O2 + hydrogen donor -> epsilon,epsilon-carotene-3-diol + H2O + hydrogen acceptor
Takes place in: cytosol
Catalysed by: Ma11_g03950
Next: step 2

2. epsilon-ring hydroxylase
Reaction: epsilon,epsilon-carotene-3-diol + O2 + hydrogen donor -> lactucaxanthin + H2O + hydrogen acceptor
Takes place in: cytosol
Catalysed by: Ma11_g03950

Genes (1): Ma11_g03950

Pathway: Lactucaxanthin biosynthesis
Plant Reactome R-MAC-1119492; GO: xanthophyll biosynthetic process (GO:0016123)

Part of: Secondary metabolism